Fatty Acid Metabolism in Halanaerobium hydrogeniformans
Subsystem of EMBL GEMs Halanaerobium hydrogeniformans, a genome-scale metabolic model of Halanaerobium hydrogeniformans. It holds 6 reactions.
The model file names no subsystems; reactions are grouped by the subsystem or pathway that their identifiers have in BiGG, VMH, KEGG or MetaCyc, so a group may be only a fragment of its pathway.

- ATP + 7 CoA + 6 FAD + 6 H2O + 6 NAD+ + Tetradecanoate (n-C14:0) -> 7 Acetyl-CoA + AMP + 6 FADH2 + 6 H+ + 6 NADH + Diphosphate in the cytosol. Fatty acid oxidation (tetradecanoate), no gene assigned.
- ATP + 9 CoA + 7 FAD + 8 H2O + 8 NAD+ + Octadecenoate (n-C18:1) -> 9 Acetyl-CoA + AMP + 7 FADH2 + 8 H+ + 8 NADH + Diphosphate in the cytosol. FAO10, no gene assigned.
- ATP + 8 CoA + 6 FAD + 7 H2O + Hexadecenoate (n-C16:1) + 7 NAD+ -> 8 Acetyl-CoA + AMP + 6 FADH2 + 7 H+ + 7 NADH + Diphosphate in the cytosol. FAO11, no gene assigned.
- H2O + Phosphatidylethanolamine (dihexadecanoyl, n-C16:0) -> 2-Acyl-sn-glycero-3-phosphoethanolamine (n-C16:0) + H+ + Hexadecanoate (n-C16:0) in the cytosol. PLIPA1E160 (EC 3.1.1.32), no gene assigned.
- H2O + Phosphatidylethanolamine (dioctadecanoyl, n-C18:0) -> 2-Acyl-sn-glycero-3-phosphoethanolamine (n-C18:0) + H+ + Octadecanoate (n-C18:0) in the cytosol. PLIPA1E180 (EC 3.1.1.32), no gene assigned.
- ATP + 9 CoA + 8 FAD + 8 H2O + 8 NAD+ + Octadecanoate (n-C18:0) -> 9 Acetyl-CoA + AMP + 8 FADH2 + 8 H+ + 8 NADH + Diphosphate in the cytosol. Fatty acid oxidation (octadecanoate), no gene assigned.